Phosphatidylcholine biosynthesis in Cavia porcellus

Class: Phospholipid metabolism. Proteins placed by automatic annotation (unreviewed entries).

Sub-pathway: phosphatidylcholine from phosphocholine
Step 1 of 2: choline-phosphate cytidylyltransferase (EC 2.7.7.15). Genes: PCYT1A (A0A286XJW1), Pcyt1b (A0A286Y1D7)
  phosphocholine + CTP + H(+) = CDP-choline + diphosphate [RHEA:18997]

Not placed at a step:
Member: phosphatidylethanolamine N-methyltransferase (EC 2.1.1.17); phosphatidyl-N-methylethanolamine N-methyltransferase (EC 2.1.1.71). Genes: PEMT (A0A286XPD5)
  a 1,2-diacyl-sn-glycero-3-phosphoethanolamine + S-adenosyl-L-methionine = a 1,2-diacyl-sn-glycero-3-phospho-N-methylethanolamine + S-adenosyl-L-homocysteine + H(+) [RHEA:11164]
  a 1,2-diacyl-sn-glycero-3-phospho-N-methylethanolamine + S-adenosyl-L-methionine = a 1,2-diacyl-sn-glycero-3-phospho-N,N-dimethylethanolamine + S-adenosyl-L-homocysteine + H(+) [RHEA:32735]
  a 1,2-diacyl-sn-glycero-3-phospho-N,N-dimethylethanolamine + S-adenosyl-L-methionine = a 1,2-diacyl-sn-glycero-3-phosphocholine + S-adenosyl-L-homocysteine + H(+) [RHEA:32739]
  1,2-di-(9Z-octadecenoyl)-sn-glycero-3-phospho-N-methylethanolamine + S-adenosyl-L-methionine = 1,2-di-(9Z-octadecenoyl)-sn-glycero-3-phospho-N,N-dimethylethanolamine + S-adenosyl-L-homocysteine + H(+) [RHEA:46112]
  1,2-di-(9Z-octadecenoyl)-sn-glycero-3-phosphoethanolamine + S-adenosyl-L-methionine = 1,2-di-(9Z-octadecenoyl)-sn-glycero-3-phospho-N-methylethanolamine + S-adenosyl-L-homocysteine + H(+) [RHEA:70619]
  1,2-di-(9Z,12Z-octadecadienoyl)-sn-glycero-3-phospho-N,N-dimethylethanolamine + S-adenosyl-L-methionine = 1,2-di-(9Z,12Z-octadecadienoyl)-sn-glycero-3-phosphocholine + S-adenosyl-L-homocysteine + H(+) [RHEA:70747]
  1-hexadecanoyl-2-(4Z,7Z,10Z,13Z,16Z,19Z-docosahexaenoyl)-sn-glycero-3-phospho-N-methylethanolamine + S-adenosyl-L-methionine = 1-hexadecanoyl-2-(4Z,7Z,10Z,13Z,16Z,19Z-docosahexaenoyl)-sn-glycero-3-phospho-N,N-dimethylethanolamine + S-adenosyl-L-homocysteine + H(+) [RHEA:70767]
  1-hexadecanoyl-2-(4Z,7Z,10Z,13Z,16Z,19Z-docosahexaenoyl)-sn-glycero-3-phosphoethanolamine + S-adenosyl-L-methionine = 1-hexadecanoyl-2-(4Z,7Z,10Z,13Z,16Z,19Z-docosahexaenoyl)-sn-glycero-3-phospho-N-methylethanolamine + S-adenosyl-L-homocysteine + H(+) [RHEA:70763]
  1,2-di-(9Z,12Z-octadecadienoyl)-sn-glycero-3-phosphoethanolamine + S-adenosyl-L-methionine = 1,2-di-(9Z,12Z-octadecadienoyl)-sn-glycero-3-phospho-N-methylethanolamine + S-adenosyl-L-homocysteine + H(+) [RHEA:70739]
  1,2-di-(9Z,12Z,15Z-octadecatrienoyl)-sn-glycero-3-phosphoethanolamine + S-adenosyl-L-methionine = 1,2-di-(9Z,12Z,15Z-octadecatrienoyl)-sn-glycero-3-phospho-N-methylethanolamine + S-adenosyl-L-homocysteine + H(+) [RHEA:70751]
  1,2-di-(9Z,12Z,15Z-octadecatrienoyl)-sn-glycero-3-phospho-N,N-dimethylethanolamine + S-adenosyl-L-methionine = 1,2-di-(9Z,12Z,15Z-octadecatrienoyl)-sn-glycero-3-phosphocholine + S-adenosyl-L-homocysteine + H(+) [RHEA:70759]
  1,2-di-(9Z,12Z-octadecadienoyl)-sn-glycero-3-phospho-N-methylethanolamine + S-adenosyl-L-methionine = 1,2-di-(9Z,12Z-octadecadienoyl)-sn-glycero-3-phospho-N,N-dimethylethanolamine + S-adenosyl-L-homocysteine + H(+) [RHEA:70743]
  1,2-di-(9Z-octadecenoyl)-sn-glycero-3-phospho-N,N-dimethylethanolamine + S-adenosyl-L-methionine = 1,2-di-(9Z-octadecenoyl)-sn-glycero-3-phosphocholine + S-adenosyl-L-homocysteine + H(+) [RHEA:70623]
  1-hexadecanoyl-2-(4Z,7Z,10Z,13Z,16Z,19Z-docosahexaenoyl)-sn-glycero-3-phospho-N,N-dimethylethanolamine + S-adenosyl-L-methionine = 1-hexadecanoyl-2-(4Z,7Z,10Z,13Z,16Z,19Z-docosahexaenoyl)-sn-glycero-3-phosphocholine + S-adenosyl-L-homocysteine + H(+) [RHEA:70771]
  1,2-di-(9Z,12Z,15Z-octadecatrienoyl)-sn-glycero-3-phospho-N-methylethanolamine + S-adenosyl-L-methionine = 1,2-di-(9Z,12Z,15Z-octadecatrienoyl)-sn-glycero-3-phospho-N,N-dimethylethanolamine + S-adenosyl-L-homocysteine + H(+) [RHEA:70755]
Member: phosphatidylethanolamine N-methyltransferase (EC 2.1.1.17); phosphatidyl-N-methylethanolamine N-methyltransferase (EC 2.1.1.71). Genes: PEMT (A0A286XQE4)
  a 1,2-diacyl-sn-glycero-3-phosphoethanolamine + S-adenosyl-L-methionine = a 1,2-diacyl-sn-glycero-3-phospho-N-methylethanolamine + S-adenosyl-L-homocysteine + H(+) [RHEA:11164]
  a 1,2-diacyl-sn-glycero-3-phospho-N-methylethanolamine + S-adenosyl-L-methionine = a 1,2-diacyl-sn-glycero-3-phospho-N,N-dimethylethanolamine + S-adenosyl-L-homocysteine + H(+) [RHEA:32735]
  a 1,2-diacyl-sn-glycero-3-phospho-N,N-dimethylethanolamine + S-adenosyl-L-methionine = a 1,2-diacyl-sn-glycero-3-phosphocholine + S-adenosyl-L-homocysteine + H(+) [RHEA:32739]
  1-hexadecanoyl-2-(4Z,7Z,10Z,13Z,16Z,19Z-docosahexaenoyl)-sn-glycero-3-phospho-N-methylethanolamine + S-adenosyl-L-methionine = 1-hexadecanoyl-2-(4Z,7Z,10Z,13Z,16Z,19Z-docosahexaenoyl)-sn-glycero-3-phospho-N,N-dimethylethanolamine + S-adenosyl-L-homocysteine + H(+) [RHEA:70767]
  1,2-di-(9Z,12Z,15Z-octadecatrienoyl)-sn-glycero-3-phospho-N,N-dimethylethanolamine + S-adenosyl-L-methionine = 1,2-di-(9Z,12Z,15Z-octadecatrienoyl)-sn-glycero-3-phosphocholine + S-adenosyl-L-homocysteine + H(+) [RHEA:70759]
  1,2-di-(9Z,12Z-octadecadienoyl)-sn-glycero-3-phospho-N-methylethanolamine + S-adenosyl-L-methionine = 1,2-di-(9Z,12Z-octadecadienoyl)-sn-glycero-3-phospho-N,N-dimethylethanolamine + S-adenosyl-L-homocysteine + H(+) [RHEA:70743]
  1,2-di-(9Z-octadecenoyl)-sn-glycero-3-phospho-N-methylethanolamine + S-adenosyl-L-methionine = 1,2-di-(9Z-octadecenoyl)-sn-glycero-3-phospho-N,N-dimethylethanolamine + S-adenosyl-L-homocysteine + H(+) [RHEA:46112]
  1,2-di-(9Z,12Z-octadecadienoyl)-sn-glycero-3-phospho-N,N-dimethylethanolamine + S-adenosyl-L-methionine = 1,2-di-(9Z,12Z-octadecadienoyl)-sn-glycero-3-phosphocholine + S-adenosyl-L-homocysteine + H(+) [RHEA:70747]
  1,2-di-(9Z-octadecenoyl)-sn-glycero-3-phosphoethanolamine + S-adenosyl-L-methionine = 1,2-di-(9Z-octadecenoyl)-sn-glycero-3-phospho-N-methylethanolamine + S-adenosyl-L-homocysteine + H(+) [RHEA:70619]
  1,2-di-(9Z,12Z-octadecadienoyl)-sn-glycero-3-phosphoethanolamine + S-adenosyl-L-methionine = 1,2-di-(9Z,12Z-octadecadienoyl)-sn-glycero-3-phospho-N-methylethanolamine + S-adenosyl-L-homocysteine + H(+) [RHEA:70739]
  1-hexadecanoyl-2-(4Z,7Z,10Z,13Z,16Z,19Z-docosahexaenoyl)-sn-glycero-3-phosphoethanolamine + S-adenosyl-L-methionine = 1-hexadecanoyl-2-(4Z,7Z,10Z,13Z,16Z,19Z-docosahexaenoyl)-sn-glycero-3-phospho-N-methylethanolamine + S-adenosyl-L-homocysteine + H(+) [RHEA:70763]
  1,2-di-(9Z,12Z,15Z-octadecatrienoyl)-sn-glycero-3-phospho-N-methylethanolamine + S-adenosyl-L-methionine = 1,2-di-(9Z,12Z,15Z-octadecatrienoyl)-sn-glycero-3-phospho-N,N-dimethylethanolamine + S-adenosyl-L-homocysteine + H(+) [RHEA:70755]
  1-hexadecanoyl-2-(4Z,7Z,10Z,13Z,16Z,19Z-docosahexaenoyl)-sn-glycero-3-phospho-N,N-dimethylethanolamine + S-adenosyl-L-methionine = 1-hexadecanoyl-2-(4Z,7Z,10Z,13Z,16Z,19Z-docosahexaenoyl)-sn-glycero-3-phosphocholine + S-adenosyl-L-homocysteine + H(+) [RHEA:70771]
  1,2-di-(9Z,12Z,15Z-octadecatrienoyl)-sn-glycero-3-phosphoethanolamine + S-adenosyl-L-methionine = 1,2-di-(9Z,12Z,15Z-octadecatrienoyl)-sn-glycero-3-phospho-N-methylethanolamine + S-adenosyl-L-homocysteine + H(+) [RHEA:70751]
  1,2-di-(9Z-octadecenoyl)-sn-glycero-3-phospho-N,N-dimethylethanolamine + S-adenosyl-L-methionine = 1,2-di-(9Z-octadecenoyl)-sn-glycero-3-phosphocholine + S-adenosyl-L-homocysteine + H(+) [RHEA:70623]
Member: phosphatidylethanolamine N-methyltransferase (EC 2.1.1.17); phosphatidyl-N-methylethanolamine N-methyltransferase (EC 2.1.1.71). Genes: PEMT (A0A286Y0H4)
  a 1,2-diacyl-sn-glycero-3-phosphoethanolamine + S-adenosyl-L-methionine = a 1,2-diacyl-sn-glycero-3-phospho-N-methylethanolamine + S-adenosyl-L-homocysteine + H(+) [RHEA:11164]
  a 1,2-diacyl-sn-glycero-3-phospho-N,N-dimethylethanolamine + S-adenosyl-L-methionine = a 1,2-diacyl-sn-glycero-3-phosphocholine + S-adenosyl-L-homocysteine + H(+) [RHEA:32739]
  a 1,2-diacyl-sn-glycero-3-phospho-N-methylethanolamine + S-adenosyl-L-methionine = a 1,2-diacyl-sn-glycero-3-phospho-N,N-dimethylethanolamine + S-adenosyl-L-homocysteine + H(+) [RHEA:32735]
  1,2-di-(9Z,12Z,15Z-octadecatrienoyl)-sn-glycero-3-phospho-N-methylethanolamine + S-adenosyl-L-methionine = 1,2-di-(9Z,12Z,15Z-octadecatrienoyl)-sn-glycero-3-phospho-N,N-dimethylethanolamine + S-adenosyl-L-homocysteine + H(+) [RHEA:70755]
  1-hexadecanoyl-2-(4Z,7Z,10Z,13Z,16Z,19Z-docosahexaenoyl)-sn-glycero-3-phospho-N,N-dimethylethanolamine + S-adenosyl-L-methionine = 1-hexadecanoyl-2-(4Z,7Z,10Z,13Z,16Z,19Z-docosahexaenoyl)-sn-glycero-3-phosphocholine + S-adenosyl-L-homocysteine + H(+) [RHEA:70771]
  1-hexadecanoyl-2-(4Z,7Z,10Z,13Z,16Z,19Z-docosahexaenoyl)-sn-glycero-3-phosphoethanolamine + S-adenosyl-L-methionine = 1-hexadecanoyl-2-(4Z,7Z,10Z,13Z,16Z,19Z-docosahexaenoyl)-sn-glycero-3-phospho-N-methylethanolamine + S-adenosyl-L-homocysteine + H(+) [RHEA:70763]
  1,2-di-(9Z,12Z-octadecadienoyl)-sn-glycero-3-phosphoethanolamine + S-adenosyl-L-methionine = 1,2-di-(9Z,12Z-octadecadienoyl)-sn-glycero-3-phospho-N-methylethanolamine + S-adenosyl-L-homocysteine + H(+) [RHEA:70739]
  1,2-di-(9Z,12Z,15Z-octadecatrienoyl)-sn-glycero-3-phosphoethanolamine + S-adenosyl-L-methionine = 1,2-di-(9Z,12Z,15Z-octadecatrienoyl)-sn-glycero-3-phospho-N-methylethanolamine + S-adenosyl-L-homocysteine + H(+) [RHEA:70751]
  1-hexadecanoyl-2-(4Z,7Z,10Z,13Z,16Z,19Z-docosahexaenoyl)-sn-glycero-3-phospho-N-methylethanolamine + S-adenosyl-L-methionine = 1-hexadecanoyl-2-(4Z,7Z,10Z,13Z,16Z,19Z-docosahexaenoyl)-sn-glycero-3-phospho-N,N-dimethylethanolamine + S-adenosyl-L-homocysteine + H(+) [RHEA:70767]
  1,2-di-(9Z,12Z-octadecadienoyl)-sn-glycero-3-phospho-N-methylethanolamine + S-adenosyl-L-methionine = 1,2-di-(9Z,12Z-octadecadienoyl)-sn-glycero-3-phospho-N,N-dimethylethanolamine + S-adenosyl-L-homocysteine + H(+) [RHEA:70743]
  1,2-di-(9Z,12Z,15Z-octadecatrienoyl)-sn-glycero-3-phospho-N,N-dimethylethanolamine + S-adenosyl-L-methionine = 1,2-di-(9Z,12Z,15Z-octadecatrienoyl)-sn-glycero-3-phosphocholine + S-adenosyl-L-homocysteine + H(+) [RHEA:70759]
  1,2-di-(9Z-octadecenoyl)-sn-glycero-3-phosphoethanolamine + S-adenosyl-L-methionine = 1,2-di-(9Z-octadecenoyl)-sn-glycero-3-phospho-N-methylethanolamine + S-adenosyl-L-homocysteine + H(+) [RHEA:70619]
  1,2-di-(9Z-octadecenoyl)-sn-glycero-3-phospho-N-methylethanolamine + S-adenosyl-L-methionine = 1,2-di-(9Z-octadecenoyl)-sn-glycero-3-phospho-N,N-dimethylethanolamine + S-adenosyl-L-homocysteine + H(+) [RHEA:46112]
  1,2-di-(9Z-octadecenoyl)-sn-glycero-3-phospho-N,N-dimethylethanolamine + S-adenosyl-L-methionine = 1,2-di-(9Z-octadecenoyl)-sn-glycero-3-phosphocholine + S-adenosyl-L-homocysteine + H(+) [RHEA:70623]
  1,2-di-(9Z,12Z-octadecadienoyl)-sn-glycero-3-phospho-N,N-dimethylethanolamine + S-adenosyl-L-methionine = 1,2-di-(9Z,12Z-octadecadienoyl)-sn-glycero-3-phosphocholine + S-adenosyl-L-homocysteine + H(+) [RHEA:70747]
